# Taurine and hypotaurine metabolism - Meriones unguiculatus (Mongolian gerbil)
KEGG pathway mun00430
Organism: Meriones unguiculatus (Mongolian gerbil) (Eukaryotes > Animals > Mammals > Rodents)
Genes are placed on KEGG's reference pathway by orthology. The organism may not use every step.
Class: Metabolism > Metabolism of other amino acids

[Reactions]
* L-Cysteine => 3-Sulfino-L-alanine. L-Cysteine + Oxygen <=> 3-Sulfino-L-alanine (R00893, EC 1.13.11.20). Catalysed by cysteine dioxygenase: Cdo1 (110563214).
* L-Cysteate => Taurine. L-Cysteate <=> Taurine + CO2 (R01682, EC 4.1.1.15, 4.1.1.29). Catalysed by glutamate decarboxylase: Gad1 (110549838), Gad2 (110565931); sulfinoalanine decarboxylase / aspartate 1-decarboxylase: Csad (110552307), Gadl1 (110560986).
* Taurine => 5-L-Glutamyl-taurine. (5-L-Glutamyl)-peptide + Taurine <=> Peptide + 5-L-Glutamyl-taurine (R01687, EC 2.3.2.2). Catalysed by gamma-glutamyltranspeptidase / glutathione hydrolase: Ggt6 (110561084), Ggt7 (110550551); gamma-glutamyltranspeptidase / glutathione hydrolase / leukotriene-C4 hydrolase: Ggt1 (110558684), Ggt5 (110558700).
* Taurine => Taurocholate. Choloyl-CoA + Taurine <=> CoA + Taurocholate (R03720, EC 2.3.1.65). Catalysed by bile acid-CoA:amino acid N-acyltransferase: 110557337, 110557338.
* 3-Sulfino-L-alanine => Hypotaurine. 3-Sulfino-L-alanine <=> Hypotaurine + CO2 (R02466, EC 4.1.1.15, 4.1.1.29). Catalysed by glutamate decarboxylase: Gad1, Gad2; sulfinoalanine decarboxylase / aspartate 1-decarboxylase: Csad, Gadl1.
* Hypotaurine => Taurine. Hypotaurine + NADPH + H+ + Oxygen <=> Taurine + NADP+ + H2O (R12959, EC 1.8.1.-). Catalysed by dimethylaniline monooxygenase (N-oxide forming) / hypotaurine monooxygenase: 110560394, 110560401, 110565307, 110565308, Fmo1 (110562603), 110562604, 110562605, 110566917, Fmo5 (110545904).
* Cysteamine => Hypotaurine. Cysteamine + Oxygen <=> Hypotaurine (R02467, EC 1.13.11.19). Catalysed by cysteamine dioxygenase: Ado (110547602).

[Compounds on the reference map, across all species]
Pyruvate; Acetyl-CoA; L-Glutamate; 2-Oxoglutarate; Acetate; L-Alanine; Acetaldehyde; Sulfite; L-Cysteine; Acetyl phosphate; Taurine; L-Cysteate; Hypotaurine; Sulfoacetaldehyde; 3-Sulfino-L-alanine; Cysteamine; Taurocyamine; N-Phosphotaurocyamine; Taurocholate; 2-Hydroxyethanesulfonate; 5-L-Glutamyl-taurine; Aminoacetaldehyde; Sulfoacetate; Sulfoacetyl-CoA

[Related pathways]
* Cysteine and methionine metabolism; Glutathione metabolism; Pyruvate metabolism; Sulfur metabolism
